Metabolism of xenobiotics by cytochrome P450 - Platalea leucorodia (Eurasian spoonbill)
KEGG pathway plec00980
Organism: Platalea leucorodia (Eurasian spoonbill) (Eukaryotes > Animals > Birds > Pelecaniformes)
Derived from the reference map by orthology, which does not show that the pathway is active here.
Only part of this genome's gene assignments is listed here.
Class: Metabolism > Xenobiotics biodegradation and metabolism

Reactions:
(1R,2S)-Naphthalene 1,2-oxide => (1R)-Hydroxy-(2R)-glutathionyl-1,2-dihydronaphthalene. (1R,2S)-Naphthalene 1,2-oxide + Glutathione <=> (1R)-Hydroxy-(2R)-glutathionyl-1,2-dihydronaphthalene (R07002, EC 2.5.1.18). Catalysed by prostaglandin-H2 D-isomerase / glutathione transferase: HPGDS (309591998); glutathione S-transferase kappa 1: GSTK1 (309600723).
(1R,2S)-Naphthalene 1,2-oxide => 1,2-Dihydronaphthalene-1,2-diol. (1R,2S)-Naphthalene 1,2-oxide + H2O <=> 1,2-Dihydronaphthalene-1,2-diol (R07013, EC 3.3.2.9). Catalysed by microsomal epoxide hydrolase: LOC309588009 (309588009), EPHX1 (309588388).
(1S,2R)-Naphthalene 1,2-oxide => (1R)-Glutathionyl-(2R)-hydroxy-1,2-dihydronaphthalene. (1S,2R)-Naphthalene 1,2-oxide + Glutathione <=> (1R)-Glutathionyl-(2R)-hydroxy-1,2-dihydronaphthalene (R07003, EC 2.5.1.18). Catalysed by prostaglandin-H2 D-isomerase / glutathione transferase: HPGDS; glutathione S-transferase kappa 1: GSTK1.
(1S,2R)-Naphthalene 1,2-oxide => (1S)-Hydroxy-(2S)-glutathionyl-1,2-dihydronaphthalene. (1S,2R)-Naphthalene 1,2-oxide + Glutathione <=> (1S)-Hydroxy-(2S)-glutathionyl-1,2-dihydronaphthalene (R07004, EC 2.5.1.18). Catalysed by prostaglandin-H2 D-isomerase / glutathione transferase: HPGDS; glutathione S-transferase kappa 1: GSTK1.
(1S,2R)-Naphthalene 1,2-oxide => 1,2-Dihydronaphthalene-1,2-diol. (1S,2R)-Naphthalene 1,2-oxide + H2O <=> 1,2-Dihydronaphthalene-1,2-diol (R07014, EC 3.3.2.9). Catalysed by microsomal epoxide hydrolase: LOC309588009, EPHX1.
1-Nitronaphthalene-7,8-oxide => 1-Nitro-7-hydroxy-8-glutathionyl-7,8-dihydronaphthalene. 1-Nitronaphthalene-7,8-oxide + Glutathione <=> 1-Nitro-7-hydroxy-8-glutathionyl-7,8-dihydronaphthalene (R07023, EC 2.5.1.18). Catalysed by prostaglandin-H2 D-isomerase / glutathione transferase: HPGDS; glutathione S-transferase kappa 1: GSTK1.
1-Nitronaphthalene-7,8-oxide => 1-Nitro-7-glutathionyl-8-hydroxy-7,8-dihydronaphthalene. 1-Nitronaphthalene-7,8-oxide + Glutathione <=> 1-Nitro-7-glutathionyl-8-hydroxy-7,8-dihydronaphthalene (R07024, EC 2.5.1.18). Catalysed by prostaglandin-H2 D-isomerase / glutathione transferase: HPGDS; glutathione S-transferase kappa 1: GSTK1.
1-Nitronaphthalene-5,6-oxide => 1-Nitro-5-hydroxy-6-glutathionyl-5,6-dihydronaphthalene. 1-Nitronaphthalene-5,6-oxide + Glutathione <=> 1-Nitro-5-hydroxy-6-glutathionyl-5,6-dihydronaphthalene (R07025, EC 2.5.1.18). Catalysed by prostaglandin-H2 D-isomerase / glutathione transferase: HPGDS; glutathione S-transferase kappa 1: GSTK1.
1-Nitronaphthalene-5,6-oxide => 1-Nitro-5-glutathionyl-6-hydroxy-5,6-dihydronaphthalene. 1-Nitronaphthalene-5,6-oxide + Glutathione <=> 1-Nitro-5-glutathionyl-6-hydroxy-5,6-dihydronaphthalene (R07026, EC 2.5.1.18). Catalysed by prostaglandin-H2 D-isomerase / glutathione transferase: HPGDS; glutathione S-transferase kappa 1: GSTK1.
1-Nitronaphthalene-5,6-oxide => 1-Nitro-5,6-dihydroxy-dihydronaphthalene. 1-Nitronaphthalene-5,6-oxide + H2O <=> 1-Nitro-5,6-dihydroxy-dihydronaphthalene (R07027, EC 3.3.2.9). Catalysed by microsomal epoxide hydrolase: LOC309588009, EPHX1.
Bromobenzene-3,4-oxide => 3,4-Dihydro-3-hydroxy-4-S-glutathionyl bromobenzene. Bromobenzene-3,4-oxide + Glutathione <=> 3,4-Dihydro-3-hydroxy-4-S-glutathionyl bromobenzene (R07069, EC 2.5.1.18). Catalysed by prostaglandin-H2 D-isomerase / glutathione transferase: HPGDS; glutathione S-transferase kappa 1: GSTK1.
Bromobenzene-3,4-oxide => Bromobenzene-3,4-dihydrodiol. Bromobenzene-3,4-oxide + H2O <=> Bromobenzene-3,4-dihydrodiol (R07071, EC 3.3.2.9). Catalysed by microsomal epoxide hydrolase: LOC309588009, EPHX1.
Bromobenzene-2,3-oxide => 2,3-Dihydro-2-S-glutathionyl-3-hydroxy bromobenzene. Bromobenzene-2,3-oxide + Glutathione <=> 2,3-Dihydro-2-S-glutathionyl-3-hydroxy bromobenzene (R07070, EC 2.5.1.18). Catalysed by prostaglandin-H2 D-isomerase / glutathione transferase: HPGDS; glutathione S-transferase kappa 1: GSTK1.
Bromobenzene-2,3-oxide => Bromobenzene-2,3-dihydrodiol. Bromobenzene-2,3-oxide + H2O <=> Bromobenzene-2,3-dihydrodiol (R07072, EC 3.3.2.9). Catalysed by microsomal epoxide hydrolase: LOC309588009, EPHX1.
Benzo[a]pyrene => Benzo[a]pyrene-4,5-oxide + Benzo[a]pyrene-9,10-oxide + Benzo[a]pyrene-7,8-oxide. Benzo[a]pyrene + NADPH + Oxygen + H+ <=> Benzo[a]pyrene-9,10-oxide + NADP+ + H2O (R07079, EC 1.14.14.1). Catalysed by cytochrome P450 family 1 subfamily B1: CYP1B1 (309588002).
Benzo[a]pyrene-7,8-oxide => Benzo[a]pyrene-7,8-dihydrodiol. Benzo[a]pyrene-7,8-oxide + H2O <=> Benzo[a]pyrene-7,8-dihydrodiol (R07082, EC 3.3.2.9). Catalysed by microsomal epoxide hydrolase: LOC309588009, EPHX1.
Benzo[a]pyrene-7,8-dihydrodiol => 7,8-Dihydro-7-hydroxy-8-S-glutathionyl-benzo[a]pyrene. Benzo[a]pyrene-7,8-dihydrodiol + Glutathione <=> 7,8-Dihydro-7-hydroxy-8-S-glutathionyl-benzo[a]pyrene + H2O (R07084, EC 2.5.1.18). Catalysed by prostaglandin-H2 D-isomerase / glutathione transferase: HPGDS; glutathione S-transferase kappa 1: GSTK1.
Benzo[a]pyrene-7,8-dihydrodiol => Benzo[a]pyrene-7,8-dihydrodiol-9,10-oxide. Benzo[a]pyrene-7,8-dihydrodiol + NADPH + Oxygen + H+ <=> Benzo[a]pyrene-7,8-dihydrodiol-9,10-oxide + NADP+ + H2O (R07085, EC 1.14.14.1). Catalysed by cytochrome P450 family 1 subfamily B1: CYP1B1.
9-Hydroxybenzo[a]pyrene => 9-Hydroxybenzo[a]pyrene-4,5-oxide. 9-Hydroxybenzo[a]pyrene + NADPH + Oxygen + H+ <=> 9-Hydroxybenzo[a]pyrene-4,5-oxide + NADP+ + H2O (R07087, EC 1.14.14.1). Catalysed by cytochrome P450 family 1 subfamily B1: CYP1B1.
Benzo[a]pyrene-4,5-oxide => 4,5-Dihydro-4-hydroxy-5-S-glutathionyl-benzo[a]pyrene. Benzo[a]pyrene-4,5-oxide + Glutathione <=> 4,5-Dihydro-4-hydroxy-5-S-glutathionyl-benzo[a]pyrene (R07083, EC 2.5.1.18). Catalysed by prostaglandin-H2 D-isomerase / glutathione transferase: HPGDS; glutathione S-transferase kappa 1: GSTK1.
Benzo[a]pyrene => Benzo[a]pyrene-4,5-oxide + Benzo[a]pyrene-9,10-oxide + Benzo[a]pyrene-7,8-oxide. Benzo[a]pyrene + NADPH + Oxygen + H+ <=> Benzo[a]pyrene-7,8-oxide + NADP+ + H2O (R07080, EC 1.14.14.1). Catalysed by cytochrome P450 family 1 subfamily B1: CYP1B1.
Benzo[a]pyrene => Benzo[a]pyrene-4,5-oxide + Benzo[a]pyrene-9,10-oxide + Benzo[a]pyrene-7,8-oxide. Benzo[a]pyrene + NADPH + Oxygen + H+ <=> Benzo[a]pyrene-4,5-oxide + NADP+ + H2O (R07081, EC 1.14.14.1). Catalysed by cytochrome P450 family 1 subfamily B1: CYP1B1.
2,2-Dichloroacetaldehyde => S-(2,2-Dichloro-1-hydroxy)ethyl glutathione. 2,2-Dichloroacetaldehyde + Glutathione <=> S-(2,2-Dichloro-1-hydroxy)ethyl glutathione (R07091, EC 2.5.1.18). Catalysed by prostaglandin-H2 D-isomerase / glutathione transferase: HPGDS; glutathione S-transferase kappa 1: GSTK1.
1,1-Dichloroethylene epoxide => 2-(S-Glutathionyl)acetyl chloride. 1,1-Dichloroethylene epoxide + Glutathione <=> 2-(S-Glutathionyl)acetyl chloride + Hydrochloric acid (R07092, EC 2.5.1.18). Catalysed by prostaglandin-H2 D-isomerase / glutathione transferase: HPGDS; glutathione S-transferase kappa 1: GSTK1.
2-(S-Glutathionyl)acetyl chloride => 2-(S-Glutathionyl)acetyl glutathione. 2-(S-Glutathionyl)acetyl chloride + Glutathione <=> 2-(S-Glutathionyl)acetyl glutathione + Hydrochloric acid (R07094, EC 2.5.1.18). Catalysed by prostaglandin-H2 D-isomerase / glutathione transferase: HPGDS; glutathione S-transferase kappa 1: GSTK1.
Chloroacetyl chloride => S-(2-Chloroacetyl)glutathione. Chloroacetyl chloride + Glutathione <=> S-(2-Chloroacetyl)glutathione + Hydrochloric acid (R07093, EC 2.5.1.18). Catalysed by prostaglandin-H2 D-isomerase / glutathione transferase: HPGDS; glutathione S-transferase kappa 1: GSTK1.
Trichloroethene => S-(1,2-Dichlorovinyl)glutathione. Trichloroethene + Glutathione <=> S-(1,2-Dichlorovinyl)glutathione + Hydrochloric acid (R07100, EC 2.5.1.18). Catalysed by prostaglandin-H2 D-isomerase / glutathione transferase: HPGDS; glutathione S-transferase kappa 1: GSTK1.
2-Bromoacetaldehyde => S-(Formylmethyl)glutathione. 2-Bromoacetaldehyde + Glutathione <=> S-(Formylmethyl)glutathione + Hydrobromic acid (R07116, EC 2.5.1.18). Catalysed by prostaglandin-H2 D-isomerase / glutathione transferase: HPGDS; glutathione S-transferase kappa 1: GSTK1.
1,2-Dibromoethane => Glutathione episulfonium ion. 1,2-Dibromoethane + Glutathione + H+ <=> Glutathione episulfonium ion + 2 Hydrobromic acid (R07113, EC 2.5.1.18). Catalysed by prostaglandin-H2 D-isomerase / glutathione transferase: HPGDS; glutathione S-transferase kappa 1: GSTK1.
Aflatoxin B1-exo-8,9-epoxide => Aflatoxin B1exo-8,9-epoxide-GSH. Aflatoxin B1-exo-8,9-epoxide + Glutathione <=> Aflatoxin B1exo-8,9-epoxide-GSH (R09409, EC 2.5.1.18). Catalysed by prostaglandin-H2 D-isomerase / glutathione transferase: HPGDS; glutathione S-transferase kappa 1: GSTK1.
Aflatoxin B1-exo-8,9-epoxide => Aflatoxin B1 diol. Aflatoxin B1-exo-8,9-epoxide + H2O <=> Aflatoxin B1 diol (R09410, EC 3.3.2.9). Catalysed by microsomal epoxide hydrolase: LOC309588009, EPHX1.
7,12-Dimethylbenz[a]anthracene => 1a,11b-Dihydro-4,9-dimethylbenz[a]anthra[3,4-b]oxirene. 7,12-Dimethylbenz[a]anthracene + Oxygen + NADPH + H+ <=> 1a,11b-Dihydro-4,9-dimethylbenz[a]anthra[3,4-b]oxirene + H2O + NADP+ (R09416, EC 1.14.14.1). Catalysed by cytochrome P450 family 1 subfamily B1: CYP1B1.
1a,11b-Dihydro-4,9-dimethylbenz[a]anthra[3,4-b]oxirene => trans-3,4-Dihydro-3,4-dihydroxy-7,12-dimethylbenz[a]anthracene. 1a,11b-Dihydro-4,9-dimethylbenz[a]anthra[3,4-b]oxirene + H2O <=> trans-3,4-Dihydro-3,4-dihydroxy-7,12-dimethylbenz[a]anthracene (R09417, EC 3.3.2.9). Catalysed by microsomal epoxide hydrolase: LOC309588009, EPHX1.
trans-3,4-Dihydro-3,4-dihydroxy-7,12-dimethylbenz[a]anthracene => (1aalpha,2beta,3alpha,11calpha)-1a,2,3,11c-Tetrahydro-6,11-dimethylbenzo[6,7]phenanthro[3,4-b]oxirene-2,3-diol. trans-3,4-Dihydro-3,4-dihydroxy-7,12-dimethylbenz[a]anthracene + Oxygen + NADPH + H+ <=> (1aalpha,2beta,3alpha,11calpha)-1a,2,3,11c-Tetrahydro-6,11-dimethylbenzo[6,7]phenanthro[3,4-b]oxirene-2,3-diol + H2O + NADP+ (R09418, EC 1.14.14.1). Catalysed by cytochrome P450 family 1 subfamily B1: CYP1B1.
7,12-Dimethylbenz[a]anthracene => 7,12-Dimethylbenz[a]anthracene 5,6-oxide. 7,12-Dimethylbenz[a]anthracene + Oxygen + NADPH + H+ <=> 7,12-Dimethylbenz[a]anthracene 5,6-oxide + H2O + NADP+ (R09442, EC 1.14.14.1). Catalysed by cytochrome P450 family 1 subfamily B1: CYP1B1.
7,12-Dimethylbenz[a]anthracene 5,6-oxide => trans-5,6-Dihydro-5,6-dihydroxy-7,12-dimethylbenz[a]anthracene. 7,12-Dimethylbenz[a]anthracene 5,6-oxide + H2O <=> trans-5,6-Dihydro-5,6-dihydroxy-7,12-dimethylbenz[a]anthracene (R09443, EC 3.3.2.9). Catalysed by microsomal epoxide hydrolase: LOC309588009, EPHX1.
